# Serratia sp. K-M0252

Carbohydrate-active enzymes of this genome, by CAZy family (locus or protein name [GenBank protein]).
Taxonomy ID: 3112562
Lineage: cellular organisms; Bacteria; Pseudomonadati; Pseudomonadota; Gammaproteobacteria; Enterobacterales; Yersiniaceae; Serratia; unclassified Serratia (in: enterobacteria)
Glycoside Hydrolases (GH) in 51 proteins; GlycosylTransferases (GT) in 49 proteins; Polysaccharide Lyases (PL) in 1 proteins; Carbohydrate Esterases (CE) in 3 proteins; Auxiliary Activitys (AA) in 2 proteins; Carbohydrate-Binding Modules (CBM) in 13 proteins

GH1 (4): VOT21_03895 [WRV74139.1]; VOT21_02460 [WRV73865.1]; VOT21_00390 (AscB) [WRV73495.1]; VOT21_12060 [WRV75668.1]
GH2 (2): VOT21_15510 [WRV71803.1]; VOT21_09625 (EbgA) [WRV75203.1]
GH3 (3): VOT21_09370 (NagZ) [WRV75158.1]; VOT21_06550 (BglX) [WRV74627.1]; VOT21_11110 [WRV75487.1]
GH4 (2): VOT21_09815 [WRV75240.1]; VOT21_22455 [WRV73107.1]
GH8 (1): VOT21_00510 (BcsZ) [WRV75687.1]
GH13 (3): VOT21_06680 (AmyA) [WRV74651.1]; VOT21_02115 (TreC) [WRV73804.1]; VOT21_00085 [WRV73441.1]
GH18 (2): VOT21_13270 [WRV71385.1]; VOT21_00445 [WRV73503.1]
GH18+CBM12 (1): VOT21_05745 [WRV74478.1]
GH18+CBM5 (1): VOT21_17445 [WRV72163.1]
GH20 (2): VOT21_05790 [WRV74487.1]; VOT21_02135 [WRV73808.1]
GH23 (6): VOT21_10415 [WRV75356.1]; VOT21_20570 [WRV72746.1]; VOT21_03100 (SltY) [WRV73987.1]; VOT21_20350 (MltC) [WRV72708.1]; VOT21_19470 [WRV72546.1]; VOT21_18255 (MltF) [WRV75799.1]
GH23+CBM50+CBM50 (1): VOT21_04125 (MltD) [WRV74174.1]
GH24 (3): VOT21_16250 [WRV71943.1]; VOT21_04020 [WRV74160.1]; VOT21_20895 [WRV72808.1]
GH31 (1): VOT21_18010 [WRV72272.1]
GH32 (2): VOT21_20525 [WRV75819.1]; VOT21_10190 [WRV75313.1]
GH39 (1): VOT21_07765 [WRV74855.1]
GH63 (1): VOT21_09610 (YgjK) [WRV75200.1]
GH73 (1): VOT21_14350 (FlgJ) [WRV71594.1]
GH77 (1): VOT21_22665 (MalQ) [WRV73148.1]
GH102 (1): VOT21_19020 (MltA) [WRV72462.1]
GH103 (2): VOT21_13405 [WRV75765.1]; VOT21_16995 (MltB) [WRV72085.1]
GH186 (1): VOT21_09090 (MdoG) [WRV75104.1]
GHnc (3): VOT21_24535 [WRV75875.1]; VOT21_14845 [WRV71684.1]; VOT21_09295 (MltG) [WRV75143.1]
GT1 (1): VOT21_03255 [WRV75701.1]
GT2 (10): VOT21_10530 (ArnC) [WRV75377.1]; VOT21_14000 [WRV71525.1]; VOT21_17010 (PgaC) [WRV72088.1]; VOT21_07805 [WRV74863.1]; VOT21_09095 (MdoH) [WRV75105.1]; VOT21_23630 [WRV73328.1]; VOT21_23680 [WRV73338.1]; VOT21_13690 [WRV71464.1]; VOT21_13990 [WRV71523.1]; VOT21_00500 (BcsA) [WRV73514.1]
GT4 (9): VOT21_07730 [WRV74848.1]; VOT21_23660 [WRV73334.1]; VOT21_07740 [WRV74850.1]; VOT21_07800 [WRV74862.1]; VOT21_07745 [WRV74851.1]; VOT21_23665 [WRV73335.1]; VOT21_13995 [WRV71524.1]; VOT21_07795 [WRV74861.1]; VOT21_23640 [WRV73330.1]
GT5 (1): VOT21_22745 (GlgA) [WRV73163.1]
GT9 (6): VOT21_23625 (RfaC) [WRV73327.1]; VOT21_23670 [WRV73336.1]; VOT21_23645 [WRV73331.1]; VOT21_15400 [WRV71783.1]; VOT21_23620 (RfaF) [WRV73326.1]; VOT21_23655 (RfaQ) [WRV73333.1]
GT19 (1): VOT21_18845 (LpxB) [WRV72428.1]
GT20 (1): VOT21_02560 (fragment) [WRV73885.1]
GT26 (1): VOT21_00620 (WecG) [WRV73536.1]
GT28 (1): VOT21_03520 (MurG) [WRV74068.1]
GT30 (1): VOT21_23675 (WaaA) [WRV73337.1]
GT35 (2): VOT21_22740 (GlgP) [WRV73162.1]; VOT21_22670 (MalP) [WRV73149.1]
GT44 (1): VOT21_11355 (fragment) [WRV75532.1]
GT51 (4): VOT21_22555 (MrcA) [WRV73126.1]; VOT21_18945 (PbpC) [WRV72447.1]; VOT21_20070 (MrcB) [WRV72653.1]; VOT21_21210 (MtgA) [WRV72869.1]
GT56 (1): VOT21_00610 [WRV73534.1]
GT73 (1): VOT21_15410 [WRV71785.1]
GT83 (1): VOT21_10545 (ArnT) [WRV75379.1]
GT84+GH189+GH94 (1): VOT21_16410 [WRV71972.1]
GT119 (2): VOT21_05595 (MrdB) [WRV74455.1]; VOT21_03515 (FtsW) [WRV74067.1]
GT120 (1): VOT21_00615 (WzyE) [WRV73535.1]
GT121 (3): VOT21_23635 [WRV73329.1]; VOT21_21535 [WRV72933.1]; VOT21_15405 [WRV71784.1]
PL1 (1): VOT21_24325 [WRV75917.1]
CE4+GH153 (1): VOT21_17015 (PgaB) [WRV72089.1]
CE9 (1): VOT21_05760 (NagA) [WRV74481.1]
CE11 (1): VOT21_03550 (LpxC) [WRV74074.1]
AA10 (1): VOT21_17455 [WRV72165.1]
AA10+CBM73 (1): VOT21_05095 (GbpA) [WRV74359.1]
CBM5 (1): VOT21_17475 [WRV72169.1]
CBM34+GH13 (1): VOT21_04735 (MalZ) [WRV74291.1]
CBM48+GH13 (2): VOT21_22760 (GlgB) [WRV73166.1]; VOT21_22755 (GlgX) [WRV73165.1]
CBM50 (4): VOT21_13845 (LysM) [WRV71495.1]; VOT21_13500 (MepM) [WRV71429.1]; VOT21_19380 (ActS) [WRV72528.1]; VOT21_03840 (NlpD) [WRV74130.1]
CBM50+CBM50 (1): VOT21_01565 (AmiB) [WRV73699.1]